RETREG1
Organism: Homo sapiens
Evidence: text mining, prediction, high-throughput screens or automatic expansion of pathway diagrams; not curated as such by hand
Identifier: Q9H6L5
Protein name: Reticulophagy regulator 1

Text-mined or predicted regulation:
1. Transcription factors without a cited paper, each regulates transcription of RETREG1: CDX2 [ReMap, DoRothEA confidence D]; CTCF, E2F1, E2F4, EGR1, ESR1, ETS1, FOXA1, GATA3, HNF4A, STAT1, TFAP2C [PAZAR, DoRothEA confidence D]; SOX2 [ARACNe-GTEx, PAZAR, DoRothEA confidence D]